Organism: Lolium perenne
Source: MapMan bin assignment (PLAZA 5.0)

Genes assigned to this bin (1):
- V3.Lp_chr1_0G12438

MapMan bin: RNA processing > organelle machinery > RNA modification > C-to-U RNA editing > PPR-type RNA editing factor activities > RNA editing factor (MEF35)
Identifier: 16.11.3.3.4.25
Parent bin: RNA processing > organelle machinery > RNA modification > C-to-U RNA editing > PPR-type RNA editing factor activities
